Translation factors in Polymorphospora rubra NBRC 101157

Genome GCF_018324255.1 (Actinomycetota); 10 of 21 orthologous groups present.

- TufA, Translation elongation factor EF-Tu, a GTPase (COG0050): Prubr_RS02110 (WP_212821055.1, 396 aa), Prubr_RS07840 (WP_212823058.1, 397 aa)
- Pth, Peptidyl-tRNA hydrolase (COG0193; EC 3.1.1.29): Prubr_RS16160 (WP_212826292.1, 196 aa)
  an N-acyl-L-alpha-aminoacyl-tRNA + H2O = an N-acyl-L-amino acid + a tRNA + H(+)
- PrfA, Protein chain release factor RF1 (COG0216): Prubr_RS18340 (WP_212827043.1, 362 aa)
- Efp, Translation elongation factor P (EF-P)/translation initiation factor 5A (eIF-5A) (COG0231): Prubr_RS24010 (WP_212817127.1, 185 aa)
- Tsf, Translation elongation factor EF-Ts (COG0264): Prubr_RS19555 (WP_212816383.1, 276 aa)
- InfC, Translation initiation factor IF-3 (COG0290): Prubr_RS24230 (WP_212817160.1, 208 aa)
- FusA, Translation elongation factor EF-G, a GTPase (COG0480): Prubr_RS07845 (WP_212823067.1, 698 aa)
- InfB, Translation initiation factor IF-2, a GTPase (COG0532): Prubr_RS19780 (WP_212816422.1, 992 aa)
- PrfB, Protein chain release factor PrfB (COG1186): Prubr_RS06430 (WP_212822527.1, 373 aa), Prubr_RS19155 (WP_212816328.1, 141 aa), Prubr_RS25620 (WP_212817485.1, 221 aa)
- eRF1, Peptide chain release factor 1 (eRF1) (COG1503): Prubr_RS01070 (WP_212820731.1, 214 aa), Prubr_RS33910 (WP_212819474.1, 374 aa)
Not found in this genome: SUI1 (COG0023), InfA (COG0361), SUI2 (COG1093), GCD2 (COG1184), GCD7 (COG1601), TIF6 (COG1976), EFB1 (COG2092), SelB (COG3276), PrfC (COG4108), TEF1 (COG5256), GCD11 (COG5257)
